Organism: Glycine max
Source: MapMan bin assignment (PLAZA 5.0)

Genes assigned to this bin (8):
LOC100776916, LOC100777340, LOC100779147, LOC100782480, LOC100809696, LOC100811146, LOC100815340, LOC100819364

MapMan bin: Multi-process regulation > phosphatidylinositol and inositol phosphate system > biosynthesis > phosphatidylinositol kinase activities > phosphatidylinositol 3-phosphate 5-kinase (FAB1)
Identifier: 27.5.1.4.4
Parent bin: Multi-process regulation > phosphatidylinositol and inositol phosphate system > biosynthesis > phosphatidylinositol kinase activities
